One subsystem of AGORA2 Lactobacillus murinus ERR2221126, a genome-scale metabolic model of Lactobacillus murinus ERR2221126, version 2.01: 4 reactions and 3 genes.
Reactions are grouped by the subsystem they have in other AGORA2 strains.

1. N-acetyl-L,L-diaminopimelate deacetylase, EC 3.5.1.47
   H2O + N6-Acetyl-LL-2,6-diaminoheptanedioate ⇌ LL-2,6-Diaminoheptanedioate + Acetate  (cytoplasm)
   Genes: ERR2221126.contigs.RAST.CDS.185

2. diaminopimelate epimerase, EC 5.1.1.7
   LL-2,6-Diaminoheptanedioate ⇌ meso-2,6-Diaminoheptanedioate  (cytoplasm)
   Genes: ERR2221126.contigs.RAST.CDS.182

3. diaminopimelate decarboxylase, EC 4.1.1.20
   meso-2,6-Diaminoheptanedioate + H+ → CO2 + L-lysine  (cytoplasm)
   Genes: ERR2221126.contigs.RAST.CDS.183

4. L-2-Amino-6-oxopimelate conversion to 2,3,4,5-Tetrahydrodipicolinate (spontaneous)
   L-2-Amino-6-oxopimelate → H2O + H+ + 2,3,4,5-Tetrahydrodipicolinate  (cytoplasm)

Subsystem: Lysine metabolism